# Alanine, aspartate and glutamate metabolism - Polymorphum gilvum
KEGG pathway pgv00250
Organism: Polymorphum gilvum (Prokaryotes > Bacteria > Alphaproteobacteria > Polymorphum)
Derived from the reference map by orthology, which does not show that the pathway is active here.
Class: Metabolism > Amino acid metabolism

GABA (gamma-Aminobutyrate) shunt (module M00027, partly present):
(1) L-Glutamate => 4-Aminobutanoate. Reaction R00261. No gene is listed for this step.
(2) 4-Aminobutanoate <=> Succinate semialdehyde. 4-Aminobutanoate + 2-Oxoglutarate <=> Succinate semialdehyde + L-Glutamate (R01648, EC 2.6.1.19). Catalysed by 4-aminobutyrate aminotransferase / (S)-3-amino-2-methylpropionate transaminase / 5-aminovalerate transaminase: SL003B_0718. Alternatively: 4-Aminobutanoate + Pyruvate <=> Succinate semialdehyde + L-Alanine (R10178, EC 2.6.1.96). Catalysed by 4-aminobutyrate---pyruvate transaminase: SL003B_3287.
(3) Succinate semialdehyde => Succinate. Succinate semialdehyde + NAD+ + H2O <=> Succinate + NADH + H+ (R00713, EC 1.2.1.16). Catalysed by succinate-semialdehyde dehydrogenase / glutarate-semialdehyde dehydrogenase: gabD1 (SL003B_0719), SL003B_1037, SL003B_2799. Alternatively: Succinate semialdehyde + NADP+ + H2O <=> Succinate + NADPH + H+ (R00714, EC 1.2.1.16, 1.2.1.79). Catalysed by succinate-semialdehyde dehydrogenase / glutarate-semialdehyde dehydrogenase: gabD1, SL003B_1037, SL003B_2799.

Further reactions:
L-Glutamate <=> Ammonia + 2-Oxoglutarate. L-Glutamate + NAD+ + H2O <=> 2-Oxoglutarate + Ammonia + NADH + H+ (R00243, EC 1.4.1.2, 1.4.1.3). Catalysed by glutamate dehydrogenase (NAD(P)+): SL003B_1085; glutamate dehydrogenase: SL003B_0150.
L-Glutamate <=> Ammonia + 2-Oxoglutarate. L-Glutamate + NADP+ + H2O <=> 2-Oxoglutarate + Ammonia + NADPH + H+ (R00248, EC 1.4.1.13, 1.4.1.3, 1.4.1.4). Catalysed by glutamate dehydrogenase (NAD(P)+): SL003B_1085; glutamate dehydrogenase (NADP+): SL003B_2272; glutamate synthase (NADPH) large chain: gltB (SL003B_0848); glutamate synthase (NADPH) small chain: SL003B_0847.
L-Glutamine + 2-Oxoglutarate => L-Glutamate. 2 L-Glutamate + NADP+ <=> L-Glutamine + 2-Oxoglutarate + NADPH + H+ (R00114, EC 1.4.1.13). Catalysed by glutamate synthase (NADPH) large chain: gltB; glutamate synthase (NADPH) small chain: SL003B_0847.
L-Glutamate => L-Glutamine. ATP + L-Glutamate + Ammonia <=> ADP + Orthophosphate + L-Glutamine (R00253, EC 6.3.1.2). Catalysed by glutamine synthetase: glnA3 (SL003B_2058), SL003B_3523, SL003B_3525, ipuC (SL003B_3558).
L-Glutamine => Ammonia + L-Glutamate. L-Glutamine + H2O <=> L-Glutamate + Ammonia (R00256, EC 3.5.1.2, 6.3.5.5). Catalysed by carbamoyl-phosphate synthase large subunit: carB (SL003B_1259); carbamoyl-phosphate synthase small subunit: SL003B_1263; phosphoribosylformylglycinamidine synthase subunit PurQ / glutaminase: purQ (SL003B_1580).
L-Glutamine => Carbamoyl phosphate. 2 ATP + L-Glutamine + HCO3- + H2O <=> 2 ADP + Orthophosphate + L-Glutamate + Carbamoyl phosphate (R00575, EC 6.3.5.5). Catalysed by carbamoyl-phosphate synthase large subunit: carB; carbamoyl-phosphate synthase small subunit: SL003B_1263.
L-Glutamine => D-Glucosamine 6-phosphate. L-Glutamine + D-Fructose 6-phosphate <=> L-Glutamate + D-Glucosamine 6-phosphate (R00768, EC 2.6.1.16). Catalysed by glutamine---fructose-6-phosphate transaminase (isomerizing): SL003B_2328.
L-Glutamine => 5-Phosphoribosylamine. 5-Phosphoribosylamine + Diphosphate + L-Glutamate <=> L-Glutamine + 5-Phospho-alpha-D-ribose 1-diphosphate + H2O (R01072, EC 2.4.2.14). Catalysed by amidophosphoribosyltransferase: SL003B_2414.
(S)-1-Pyrroline-5-carboxylate <=> L-Glutamate. (S)-1-Pyrroline-5-carboxylate + NAD+ + 2 H2O <=> L-Glutamate + NADH + H+ (R00707, EC 1.2.1.88). Catalysed by RHH-type transcriptional regulator, proline utilization regulon repressor / proline dehydrogenase / delta 1-pyrroline-5-carboxylate dehydrogenase: SL003B_3701.
(S)-1-Pyrroline-5-carboxylate <=> L-Glutamate. (S)-1-Pyrroline-5-carboxylate + NADP+ + 2 H2O <=> L-Glutamate + NADPH + H+ (R00708, EC 1.2.1.88). Catalysed by RHH-type transcriptional regulator, proline utilization regulon repressor / proline dehydrogenase / delta 1-pyrroline-5-carboxylate dehydrogenase: SL003B_3701.
Pyruvate => L-Alanine. L-Alanine + NAD+ + H2O <=> Pyruvate + Ammonia + NADH + H+ (R00396, EC 1.4.1.1). Catalysed by alanine dehydrogenase: SL003B_1434.
L-Alanine => Pyruvate. L-Alanine + Glyoxylate <=> Pyruvate + Glycine (R00369, EC 2.6.1.44). Catalysed by alanine-glyoxylate transaminase / serine-glyoxylate transaminase / serine-pyruvate transaminase: SL003B_4273.
L-Aspartate <=> Oxaloacetate. L-Aspartate + 2-Oxoglutarate <=> Oxaloacetate + L-Glutamate (R00355, EC 2.6.1.1). Catalysed by aspartate aminotransferase: aatA (SL003B_1249).
L-Aspartate => Oxaloacetate. L-Aspartate + H2O + Oxygen <=> Oxaloacetate + Ammonia + Hydrogen peroxide (R00357, EC 1.4.3.16). Catalysed by L-aspartate oxidase: SL003B_3338.
L-Aspartate <=> L-Asparagine. ATP + L-Aspartate + L-Glutamine + H2O <=> AMP + Diphosphate + L-Asparagine + L-Glutamate (R00578, EC 6.3.5.4). Catalysed by asparagine synthase (glutamine-hydrolysing): SL003B_2638.
L-Aspartate => N6-(1,2-Dicarboxyethyl)-AMP. GTP + IMP + L-Aspartate <=> GDP + Orthophosphate + N6-(1,2-Dicarboxyethyl)-AMP (R01135, EC 6.3.4.4). Catalysed by adenylosuccinate synthase: SL003B_0934.
N6-(1,2-Dicarboxyethyl)-AMP => Fumarate. N6-(1,2-Dicarboxyethyl)-AMP <=> Fumarate + AMP (R01083, EC 4.3.2.2). Catalysed by adenylosuccinate lyase: SL003B_1588.
L-Aspartate => N-Carbamoyl-L-aspartate. Carbamoyl phosphate + L-Aspartate <=> Orthophosphate + N-Carbamoyl-L-aspartate (R01397, EC 2.1.3.2). Catalysed by aspartate carbamoyltransferase catalytic subunit: pyrB (SL003B_1850).
L-Aspartate => N-(L-Arginino)succinate. ATP + L-Citrulline + L-Aspartate <=> AMP + Diphosphate + N-(L-Arginino)succinate (R01954, EC 6.3.4.5). Catalysed by argininosuccinate synthase: argG (SL003B_0229).
N-(L-Arginino)succinate => Fumarate. N-(L-Arginino)succinate <=> Fumarate + L-Arginine (R01086, EC 4.3.2.1). Catalysed by argininosuccinate lyase: SL003B_0124.

Compounds on the reference map, across all species:
Ammonia; Pyruvate; L-Glutamate; 2-Oxoglutarate; Oxaloacetate; L-Alanine; Succinate; L-Aspartate; L-Glutamine; Fumarate; L-Asparagine; Citrate; Carbamoyl phosphate; Succinate semialdehyde; 4-Aminobutanoate; D-Glucosamine 6-phosphate; D-Aspartate; N-Carbamoyl-L-aspartate; 2-Oxoglutaramate; N-Acetyl-L-aspartate; 2-Oxosuccinamate; 5-Phosphoribosylamine; N-(L-Arginino)succinate; N6-(1,2-Dicarboxyethyl)-AMP; (S)-1-Pyrroline-5-carboxylate; N-Acetylaspartylglutamate; beta-Citryl-L-glutamate; N-Acetylaspartylglutamylglutamate

Related pathways:
Glycolysis / Gluconeogenesis; Citrate cycle (TCA cycle); Arginine biosynthesis; Purine metabolism; Pyrimidine metabolism; Glycine, serine and threonine metabolism; Monobactam biosynthesis; Lysine biosynthesis; Arginine and proline metabolism; Histidine metabolism; beta-Alanine metabolism; Cyanoamino acid metabolism; D-Amino acid metabolism; Glutathione metabolism; Amino sugar and nucleotide sugar metabolism; Pyruvate metabolism; Glyoxylate and dicarboxylate metabolism; Butanoate metabolism; C5-Branched dibasic acid metabolism; Nicotinate and nicotinamide metabolism; Pantothenate and CoA biosynthesis; Porphyrin metabolism; Nitrogen metabolism
